# Amino acid metabolism > biosynthesis > shikimate family > shikimate pathway > 3-dehydroquinate dehydratase and shikimate dehydrogenase

Organism: Punica granatum
Source: MapMan bin assignment (PLAZA 5.0)

Genes assigned to this bin (5):
- PGR031G1056
- PGR031G2039
- PGR044G1762
- PGR083G0926
- PGR083G1246

Identifier: 4.1.5.1.3
Parent bin: Amino acid metabolism > biosynthesis > shikimate family > shikimate pathway
